Organism: Spinactinospora alkalitolerans. Proteins placed by automatic annotation (unreviewed entries).

Sub-pathway: 2-hydroxy-3-oxobutyl phosphate from D-ribulose 5-phosphate
Step 1 of 1: 3,4-dihydroxy-2-butanone-4-phosphate synthase (EC 4.1.99.12); GTP cyclohydrolase II (EC 3.5.4.25). Genes: ribB (HDA32_003778, A0A852TXI5)
  D-ribulose 5-phosphate = (2S)-2-hydroxy-3-oxobutyl phosphate + formate + H(+) [RHEA:18457]
  GTP + 4 H2O = 2,5-diamino-6-hydroxy-4-(5-phosphoribosylamino)-pyrimidine + formate + 2 phosphate + 3 H(+) [RHEA:23704]

Sub-pathway: riboflavin from 2-hydroxy-3-oxobutyl phosphate and 5-amino-6-(D-ribitylamino)uracil
Step 1 of 2: 6,7-dimethyl-8-ribityllumazine synthase (EC 2.5.1.78). Genes: ribH (HDA32_003777, A0A852TZC3)
  (2S)-2-hydroxy-3-oxobutyl phosphate + 5-amino-6-(D-ribitylamino)uracil = 6,7-dimethyl-8-(1-D-ribityl)lumazine + phosphate + 2 H2O + H(+) [RHEA:26152]

Not placed at a step:
Other members. Genes: HDA32_003032 (A0A852TY58), HDA32_003033 (A0A852TYP3)

Pathway: riboflavin biosynthesis (cofactor biosynthesis) in Spinactinospora alkalitolerans.
